Exopolysaccharide biosynthesis - Pseudocoprococcus catus
KEGG pathway cct00543
Organism: Pseudocoprococcus catus (Prokaryotes > Bacteria > Clostridia > Pseudocoprococcus)
Projected from a reference pathway through KEGG orthologs, so not all of it need apply to this organism.
Class: Metabolism > Glycan biosynthesis and metabolism

Genes
* CC1_05580: Predicted membrane protein involved in D-alanine export [K19294]
* CC1_11090: Predicted membrane protein involved in D-alanine export [K19294]
* CC1_17300: Predicted membrane protein involved in D-alanine export [K19294]
* CC1_28070: Predicted membrane protein involved in D-alanine export [K19294]
* CC1_29810: serine O-acetyltransferase [K00640; EC 2.3.1.30]
